MapMan bin: Lipid metabolism > fatty acid metabolism > fatty acid degradation > auxiliary degradation activities > dienoyl-CoA isomerase
Species: Physcomitrium patens
Database: MapMan bin assignment (MapMan store resource 542)
Identifier: 5.1.9.5.2
Parent bin: Lipid metabolism > fatty acid metabolism > fatty acid degradation > auxiliary degradation activities

Genes assigned to this bin (1):
- pp3c16_3210v3.1
